MapMan bin: RNA biosynthesis > RNA polymerase II-dependent transcription > transcription elongation > SPT4-SPT5 transcription elongation complex > component SPT4
Species: Micromonas commoda
Database: MapMan bin assignment (PLAZA 5.0)
Identifier: 15.3.5.3.1
Parent bin: RNA biosynthesis > RNA polymerase II-dependent transcription > transcription elongation > SPT4-SPT5 transcription elongation complex

Genes assigned to this bin (1):
- MCO11G500
